External stimuli response > light > UV-A/blue light > zeitlupe-mediated photoperception > regulatory protein (GIGANTEA)
Lotus japonicus, MapMan bin assignment (MapMan store resource 543)

Identifier: 26.1.2.3.2
Parent bin: External stimuli response > light > UV-A/blue light > zeitlupe-mediated photoperception

Genes assigned to this bin (1):
- lotjagi5g1v0287700
